Organism: Triticum turgidum
Source: MapMan bin assignment (PLAZA 5.0)

Centromeric cohesion protection factor (4):
TRITD1Av1G088510, TRITD6Av1G212940, TRITD1Bv1G090400, TRITD6Bv1G210200

Separase (4):
TRITD2Av1G163860, TRITD4Bv1G024120, TRITD6Av1G197090, TRITD6Bv1G190860

MapMan bin: Cell cycle organisation > mitosis and meiosis > sister chromatid separation > cohesin dissociation
Identifier: 13.3.4.4
Parent bin: Cell cycle organisation > mitosis and meiosis > sister chromatid separation
Child terms with annotated genes: Cell cycle organisation > mitosis and meiosis > sister chromatid separation > cohesin dissociation > centromeric cohesion protection factor (SGO) (4); Cell cycle organisation > mitosis and meiosis > sister chromatid separation > cohesin dissociation > separase (ESP1) (4)
